RNA processing > organelle machinery > RNA modification > tRNA modification > MnmA pathway
Physcomitrium patens, MapMan bin assignment (PLAZA 5.0)

Identifier: 16.11.3.1.1
Parent bin: RNA processing > organelle machinery > RNA modification > tRNA modification
Child terms with annotated genes: RNA processing > organelle machinery > RNA modification > tRNA modification > MnmA pathway > tRNA thiouridylase (2)

RNA processing > organelle machinery > RNA modification > tRNA modification > MnmA pathway > tRNA thiouridylase (2):
LOC112280806, LOC112292046
